Translation factors in Dolosigranulum pigrum KPL3911

Genome GCF_017655965.1 (Bacilli); 13 of 21 orthologous groups present.

- TufA, Translation elongation factor EF-Tu, a GTPase (COG0050): FE337_RS08510 (WP_004635547.1, 394 aa)
- Pth, Peptidyl-tRNA hydrolase (COG0193; EC 3.1.1.29): FE337_RS02610 (WP_111973915.1, 186 aa)
- PrfA, Protein chain release factor RF1 (COG0216): FE337_RS07345 (WP_112768303.1, 359 aa)
- Efp, Translation elongation factor P (EF-P)/translation initiation factor 5A (eIF-5A) (COG0231): FE337_RS05230 (WP_112767846.1, 185 aa)
- Tsf, Translation elongation factor EF-Ts (COG0264): FE337_RS06060 (WP_004635760.1, 291 aa)
- InfC, Translation initiation factor IF-3 (COG0290): FE337_RS06940 (WP_077862711.1, 168 aa)
- InfA, Translation initiation factor IF-1 (COG0361): FE337_RS01085 (WP_004635008.1, 72 aa)
- FusA, Translation elongation factor EF-G, a GTPase (COG0480): FE337_RS08515 (WP_004635545.1, 695 aa)
- InfB, Translation initiation factor IF-2, a GTPase (COG0532): FE337_RS04360 (WP_208955493.1, 741 aa)
- PrfB, Protein chain release factor PrfB (COG1186): FE337_RS07980 (WP_244304312.1, 368 aa)
- eRF1, Peptide chain release factor 1 (eRF1) (COG1503): FE337_RS06515 (WP_208966270.1, 372 aa)
- SelB, Selenocysteine-specific translation elongation factor SelB (COG3276): FE337_RS08025 (WP_244325202.1, 632 aa)
- PrfC, Peptide chain release factor RF-3 (COG4108): FE337_RS06860 (WP_112790990.1, 527 aa)
Not found in this genome: SUI1 (COG0023), SUI2 (COG1093), GCD2 (COG1184), GCD7 (COG1601), TIF6 (COG1976), EFB1 (COG2092), TEF1 (COG5256), GCD11 (COG5257)
